Protein homeostasis > ubiquitin-proteasome system > membrane-associated protein degradation > inner nuclear membrane-associated protein degradation (INMAD)
Pisum sativum, MapMan bin assignment (PLAZA 5.0)

Identifier: 19.2.4.5
Parent bin: Protein homeostasis > ubiquitin-proteasome system > membrane-associated protein degradation
Child terms with annotated genes: Protein homeostasis > ubiquitin-proteasome system > membrane-associated protein degradation > inner nuclear membrane-associated protein degradation (INMAD) > substrate-to-CDC48 bridging factor (PUX3/4/5) (2)

Protein homeostasis > ubiquitin-proteasome system > membrane-associated protein degradation > inner nuclear membrane-associated protein degradation (INMAD) > substrate-to-CDC48 bridging factor (PUX3/4/5) (2):
- Psat1g178600
- Psat2g022040
